Organism: Arabidopsis thaliana
Source: MapMan bin assignment (PLAZA 5.0)

Phosphoenolpyruvate (PEP) carboxylase activity (6):
PPC1 PPC2 PPC3 PPC4 PPCK1 PPCK2

NAD-dependent malate dehydrogenase (3):
c-NAD-MDH1 c-NAD-MDH2 c-NAD-MDH3

MapMan bin: Photosynthesis > CAM/C4 photosynthesis
Identifier: 1.4
Parent bin: Photosynthesis
Child terms with annotated genes: Photosynthesis > CAM/C4 photosynthesis > phosphoenolpyruvate (PEP) carboxylase activity (6); Photosynthesis > CAM/C4 photosynthesis > NAD-dependent malate dehydrogenase (3)
